A KEGG organism pathway
Organism: Companilactobacillus heilongjiangensis (Prokaryotes > Bacteria > Bacilli > Companilactobacillus)
The steps and any description are KEGG's general ones. This genome's genes are matched to them by orthology.

Genes
- eno (JP39_07855): enolase [K01689; EC 4.2.1.11]
- JP39_07830: ribonuclease R [K12573; EC 3.1.13.1]
- JP39_01700: DEAD/DEAH box helicase [K05592; EC 5.6.2.7]
- JP39_05665: ATP-dependent DNA helicase RecQ [K03654; EC 5.6.2.4]
- JP39_08120: ribonuclease [K18682; EC 3.1.-.-]
- JP39_04795: ribonuclease J [K12574; EC 3.1.-.-]
- JP39_04905: Zn-dependent hydrolase [K12574; EC 3.1.-.-]
- JP39_05380: 6-phosphofructokinase [K00850; EC 2.7.1.11]
- dnaK (JP39_06545): molecular chaperone DnaK [K04043]
- groEL (JP39_02600): molecular chaperone GroEL [K04077; EC 5.6.1.7]
- JP39_11225: polyphosphate kinase [K00937; EC 2.7.4.1]

Name of this pathway: RNA degradation - Companilactobacillus heilongjiangensis
KEGG pathway lhi03018
Class: Genetic Information Processing > Folding, sorting and degradation

The correct processing, quality control and turnover of cellular RNA molecules are critical to many aspects in the expression of genetic information. In eukaryotes, two major pathways of mRNA decay exist and both pathways are initiated by poly(A) shortening of the mRNA. In the 5' to 3' pathway, this is followed by decapping which then permits the 5' to 3' exonucleolytic degradation of transcripts. In the 3' to 5' pathway, the exosome, a large multisubunit complex, plays a key role. The exosome exists in archaeal cells, too. In bacteria, endoribonuclease E, a key enzyme involved in RNA decay and processing, organizes a protein complex called degradosome. RNase E or R interacts with the phosphate-dependent exoribonuclease polynucleotide phosphorylase, DEAD-box helicases, and additional factors in the RNA-degrading complex.
